# Carbohydrate metabolism > trehalose metabolism

Organism: Physcomitrium patens
Source: MapMan bin assignment (PLAZA 5.0)

Carbohydrate metabolism > trehalose metabolism > trehalose-6-phosphate synthase (2):
Pp3c5_17730 LOC112283102

Carbohydrate metabolism > trehalose metabolism > trehalose-6-phosphate phosphatase (7):
Pp3c4_11080, LOC112281878, LOC112287744, LOC112280199, LOC112280093, LOC112287545, LOC112289243

Carbohydrate metabolism > trehalose metabolism > trehalase (5):
LOC112275459, LOC112282471, LOC112293563, Pp3c24_9748, Pp3c24_9750

Identifier: 3.3
Parent bin: Carbohydrate metabolism
Child terms with annotated genes: Carbohydrate metabolism > trehalose metabolism > trehalose-6-phosphate synthase (2); Carbohydrate metabolism > trehalose metabolism > trehalose-6-phosphate phosphatase (7); Carbohydrate metabolism > trehalose metabolism > trehalase (5)
